# Efferocytosis - Aquicella siphonis
KEGG pathway asip04148
Organism: Aquicella siphonis (Prokaryotes > Bacteria > other Gammaproteobacteria > Aquicella)
The steps and any description are KEGG's general ones. This genome's genes are matched to them by orthology.
Class: Cellular Processes > Transport and catabolism

Genes:
rocF (AQUSIP_13420): Arginase [K01476; EC 3.5.3.1]
petA (AQUSIP_21190): Ubiquinol-cytochrome c reductase iron-sulfur subunit [K00411; EC 7.1.1.8]
